Chromatin organisation > histone chaperone activities > histone chaperone (NRP)
Ceratophyllum demersum, MapMan bin assignment (PLAZA 5.0)

Identifier: 12.2.7
Parent bin: Chromatin organisation > histone chaperone activities

Genes assigned to this bin (4):
- CDE02G1708
- CDE04G2856
- CDE05G2164
- CDE09G0029
